One subsystem of EMBL GEMs Trichodesmium erythraeum IMS101, a genome-scale metabolic model of Trichodesmium erythraeum IMS101: 3 reactions and 2 genes.
The model file names no subsystems; reactions are grouped by the subsystem or pathway that their identifiers have in BiGG, VMH, KEGG or MetaCyc, so a group may be only a fragment of its pathway.

reaction | equation | compartment | EC | gene rule | PMID
Glycerate kinase | ATP + (R)-Glycerate => 3-Phospho-D-glycerate + ADP + H+ | cytosol | 2.7.1.31 | WP_011613174.1 | -
Glycolate dehydrogenase (NAD) | Glyoxylate + H+ + Nicotinamide adenine dinucleotide - reduced => Glycolate + Nicotinamide adenine dinucleotide | cytosol | 1.1.1.79 | WP_011610233.1 | -
Glycolate dehydrogenase (NADP) | Glyoxylate + H+ + Nicotinamide adenine dinucleotide phosphate - reduced => Glycolate + Nicotinamide adenine dinucleotide phosphate | cytosol | 1.1.1.79 | WP_011610233.1 | -

Subsystem: Glyoxylate Metabolism